# Arginine and proline metabolism - Micropruina glycogenica
KEGG pathway mgg00330
Organism: Micropruina glycogenica (Prokaryotes > Bacteria > Actinomycetota > Micropruina)
The steps and any description are KEGG's general ones. This genome's genes are matched to them by orthology.
Class: Metabolism > Amino acid metabolism

Proline metabolism (module M00972, complete in this genome):
1. L-Ornithine <=> L-Glutamate 5-semialdehyde. L-Ornithine + 2-Oxoglutarate <=> L-Glutamate 5-semialdehyde + L-Glutamate (R00667, EC 2.6.1.13). Catalysed by ornithine--oxo-acid transaminase: rocD (MPLG2_3274).
2. L-Glutamate 5-semialdehyde <=> (S)-1-Pyrroline-5-carboxylate. L-Glutamate 5-semialdehyde <=> (S)-1-Pyrroline-5-carboxylate + H2O (R03314). Non-enzymatic.
3. (S)-1-Pyrroline-5-carboxylate <=> L-Proline. L-Proline + NAD+ <=> (S)-1-Pyrroline-5-carboxylate + NADH + H+ (R01248, EC 1.5.1.2). Catalysed by pyrroline-5-carboxylate reductase: proC (MPLG2_3678), MPLG2_2448. Alternatively: L-Proline + NADP+ <=> (S)-1-Pyrroline-5-carboxylate + NADPH + H+ (R01251, EC 1.5.1.2). Catalysed by pyrroline-5-carboxylate reductase: proC, MPLG2_2448.
4. L-Proline => (S)-1-Pyrroline-5-carboxylate. L-Proline + Quinone <=> (S)-1-Pyrroline-5-carboxylate + Hydroquinone (R01253, EC 1.5.5.2). Catalysed by proline dehydrogenase: MPLG2_0129.

Proline biosynthesis, glutamate => proline (module M00015, complete in this genome):
1. L-Glutamate => L-Glutamyl 5-phosphate. ATP + L-Glutamate <=> ADP + L-Glutamyl 5-phosphate (R00239, EC 2.7.2.11). Catalysed by glutamate 5-kinase: proB (MPLG2_0628).
2. L-Glutamyl 5-phosphate => L-Glutamate 5-semialdehyde. L-Glutamate 5-semialdehyde + Orthophosphate + NADP+ <=> L-Glutamyl 5-phosphate + NADPH + H+ (R03313, EC 1.2.1.41). Catalysed by glutamate-5-semialdehyde dehydrogenase: proA (MPLG2_0637).
3. L-Glutamate 5-semialdehyde <=> (S)-1-Pyrroline-5-carboxylate. L-Glutamate 5-semialdehyde <=> (S)-1-Pyrroline-5-carboxylate + H2O (R03314). Non-enzymatic.
4. (S)-1-Pyrroline-5-carboxylate <=> L-Proline. Reaction R01251 (proC, MPLG2_2448), as in step 3 of module M00972.

Further reactions:
  N4-Acetylaminobutanal => 4-Acetamidobutanoate. N4-Acetylaminobutanal + NAD+ + H2O <=> 4-Acetamidobutanoate + NADH + H+ (R05050, EC 1.2.1.3). Catalysed by aldehyde dehydrogenase (NAD+): dhaS (MPLG2_0028).
  L-Glutamate 5-semialdehyde => L-Glutamate. L-Glutamate 5-semialdehyde + NADP+ + H2O <=> L-Glutamate + NADPH + H+ (R13148, EC 1.2.1.88). Catalysed by 1-pyrroline-5-carboxylate dehydrogenase: MPLG2_1245.
  L-Ornithine => Putrescine. L-Ornithine <=> Putrescine + CO2 (R00670, EC 4.1.1.17). Catalysed by ornithine decarboxylase: MPLG2_3561.
  4-Guanidinobutanamide => 4-Guanidinobutanoate. 4-Guanidinobutanamide + H2O <=> 4-Guanidinobutanoate + Ammonia (R03180, EC 3.5.1.4). Catalysed by amidase: MPLG2_0358.
  4-Aminobutyraldehyde => 4-Aminobutanoate. 4-Aminobutyraldehyde + NADP+ + H2O <=> 4-Aminobutanoate + NADPH + H+ (R01986, EC 1.2.1.3). Catalysed by aldehyde dehydrogenase (NAD+): dhaS.
  4-Aminobutyraldehyde => 4-Aminobutanoate. 4-Aminobutyraldehyde + NAD+ + H2O <=> 4-Aminobutanoate + NADH + H+ (R02549, EC 1.2.1.3). Catalysed by aldehyde dehydrogenase (NAD+): dhaS.
  L-Glutamate 5-semialdehyde => L-Glutamate. L-Glutamate 5-semialdehyde + NAD+ + H2O <=> L-Glutamate + NADH + H+ (R00245, EC 1.2.1.88). Catalysed by 1-pyrroline-5-carboxylate dehydrogenase: MPLG2_1245.
  (S)-1-Pyrroline-5-carboxylate => L-Glutamate. (S)-1-Pyrroline-5-carboxylate + NAD+ + 2 H2O <=> L-Glutamate + NADH + H+ (R00707, EC 1.2.1.88). Catalysed by 1-pyrroline-5-carboxylate dehydrogenase: MPLG2_1245.
  L-1-Pyrroline-3-hydroxy-5-carboxylate => Hydroxyproline. Hydroxyproline + NAD+ <=> L-1-Pyrroline-3-hydroxy-5-carboxylate + NADH + H+ (R03291, EC 1.5.1.2). Catalysed by pyrroline-5-carboxylate reductase: proC, MPLG2_2448.
  L-1-Pyrroline-3-hydroxy-5-carboxylate => Hydroxyproline. Hydroxyproline + NADP+ <=> L-1-Pyrroline-3-hydroxy-5-carboxylate + NADPH + H+ (R03293, EC 1.5.1.2). Catalysed by pyrroline-5-carboxylate reductase: proC, MPLG2_2448.
  L-4-Hydroxyglutamate semialdehyde => L-erythro-4-Hydroxyglutamate. L-erythro-4-Hydroxyglutamate + NADH + H+ <=> L-4-Hydroxyglutamate semialdehyde + NAD+ + H2O (R05051, EC 1.2.1.88). Catalysed by 1-pyrroline-5-carboxylate dehydrogenase: MPLG2_1245.
  L-1-Pyrroline-3-hydroxy-5-carboxylate => L-erythro-4-Hydroxyglutamate. L-1-Pyrroline-3-hydroxy-5-carboxylate + NAD+ + 2 H2O <=> L-erythro-4-Hydroxyglutamate + NADH + H+ (R04444, EC 1.2.1.88). Catalysed by 1-pyrroline-5-carboxylate dehydrogenase: MPLG2_1245.
  L-1-Pyrroline-3-hydroxy-5-carboxylate => L-erythro-4-Hydroxyglutamate. L-1-Pyrroline-3-hydroxy-5-carboxylate + NADP+ + 2 H2O <=> L-erythro-4-Hydroxyglutamate + NADPH + H+ (R04445, EC 1.2.1.88). Catalysed by 1-pyrroline-5-carboxylate dehydrogenase: MPLG2_1245.
  Peptide => L-Proline. Peptide + H2O <=> L-Proline + Peptide (R00135, EC 3.4.11.5). Catalysed by proline iminopeptidase: pip (MPLG2_0738), MPLG2_2373, MPLG2_1772.

Modules complete in this genome:
  Proline biosynthesis, glutamate => proline (M00015)
  Proline degradation, proline => glutamate (M00970)
  Proline metabolism (M00972)
